# Lysine biosynthesis - Burkholderia glumae BGR1
KEGG pathway bgl00300
Organism: Burkholderia glumae BGR1 (Prokaryotes > Bacteria > Betaproteobacteria > Burkholderia)
The steps and any description are KEGG's general ones. This genome's genes are matched to them by orthology.
Class: Metabolism > Amino acid metabolism

## Lysine biosynthesis, succinyl-DAP pathway, aspartate => lysine (module M00016, complete in this genome)
1) L-Aspartate => 4-Phospho-L-aspartate. ATP + L-Aspartate <=> ADP + 4-Phospho-L-aspartate (R00480, EC 2.7.2.4). Catalysed by aspartate kinase: bglu_1g23580.
2) 4-Phospho-L-aspartate => L-Aspartate 4-semialdehyde. L-Aspartate 4-semialdehyde + Orthophosphate + NADP+ <=> 4-Phospho-L-aspartate + NADPH + H+ (R02291, EC 1.2.1.11). Catalysed by aspartate-semialdehyde dehydrogenase: bglu_2g08380.
3) L-Aspartate 4-semialdehyde => (2S,4S)-4-Hydroxy-2,3,4,5-tetrahydrodipicolinate. L-Aspartate 4-semialdehyde + Pyruvate <=> (2S,4S)-4-Hydroxy-2,3,4,5-tetrahydrodipicolinate + H2O (R10147, EC 4.3.3.7). Catalysed by 4-hydroxy-tetrahydrodipicolinate synthase: bglu_1g10630, bglu_1g21800, bglu_1g24390, bglu_2g08880, bglu_2g15130, bglu_2g15200.
4) (2S,4S)-4-Hydroxy-2,3,4,5-tetrahydrodipicolinate => 2,3,4,5-Tetrahydrodipicolinate. 2,3,4,5-Tetrahydrodipicolinate + NAD+ + H2O <=> (2S,4S)-4-Hydroxy-2,3,4,5-tetrahydrodipicolinate + NADH + H+ (R04198, EC 1.17.1.8). Catalysed by 4-hydroxy-tetrahydrodipicolinate reductase: bglu_1g05430. Alternatively: 2,3,4,5-Tetrahydrodipicolinate + NADP+ + H2O <=> (2S,4S)-4-Hydroxy-2,3,4,5-tetrahydrodipicolinate + NADPH + H+ (R04199, EC 1.17.1.8). Catalysed by 4-hydroxy-tetrahydrodipicolinate reductase: bglu_1g05430.
5) 2,3,4,5-Tetrahydrodipicolinate => N-Succinyl-2-L-amino-6-oxoheptanedioate. Succinyl-CoA + 2,3,4,5-Tetrahydrodipicolinate + H2O <=> CoA + N-Succinyl-2-L-amino-6-oxoheptanedioate (R04365, EC 2.3.1.117). Catalysed by 2,3,4,5-tetrahydropyridine-2,6-dicarboxylate N-succinyltransferase: bglu_1g12600.
6) N-Succinyl-2-L-amino-6-oxoheptanedioate <=> N-Succinyl-LL-2,6-diaminoheptanedioate. N-Succinyl-LL-2,6-diaminoheptanedioate + 2-Oxoglutarate <=> N-Succinyl-2-L-amino-6-oxoheptanedioate + L-Glutamate (R04475, EC 2.6.1.17). Catalysed by acetylornithine/N-succinyldiaminopimelate aminotransferase: bglu_1g28590; N-succinyldiaminopimelate aminotransferase: bglu_1g12610.
7) N-Succinyl-LL-2,6-diaminoheptanedioate => LL-2,6-Diaminoheptanedioate. N-Succinyl-LL-2,6-diaminoheptanedioate + H2O <=> Succinate + LL-2,6-Diaminoheptanedioate (R02734, EC 3.5.1.18). Catalysed by succinyl-diaminopimelate desuccinylase: bglu_1g12580.
8) LL-2,6-Diaminoheptanedioate <=> meso-2,6-Diaminoheptanedioate (R02735, EC 5.1.1.7). Catalysed by diaminopimelate epimerase: bglu_1g33700.
9) meso-2,6-Diaminoheptanedioate => L-Lysine. meso-2,6-Diaminoheptanedioate <=> L-Lysine + CO2 (R00451, EC 4.1.1.20). Catalysed by diaminopimelate decarboxylase: bglu_1g02950.

## Further reactions
* 2-Oxoadipate <=> L-2-Aminoadipate. L-2-Aminoadipate + 2-Oxoglutarate <=> 2-Oxoadipate + L-Glutamate (R01939, EC 2.6.1.39). Catalysed by 2-aminoadipate transaminase: bglu_1g26860, bglu_2g18730.
* meso-2,6-Diaminoheptanedioate => UDP-N-acetylmuramoyl-L-alanyl-gamma-D-glutamyl-meso-2,6-diaminopimelate. ATP + UDP-N-acetylmuramoyl-L-alanyl-D-glutamate + meso-2,6-Diaminoheptanedioate <=> ADP + Orthophosphate + UDP-N-acetylmuramoyl-L-alanyl-gamma-D-glutamyl-meso-2,6-diaminopimelate (R02788, EC 6.3.2.13). Catalysed by UDP-N-acetylmuramoyl-L-alanyl-D-glutamate--2,6-diaminopimelate ligase: bglu_1g04570.
* UDP-N-acetylmuramoyl-L-alanyl-gamma-D-glutamyl-meso-2,6-diaminopimelate => UDP-N-acetylmuramoyl-L-alanyl-D-glutamyl-6-carboxy-L-lysyl-D-alanyl-D-alanine. ATP + UDP-N-acetylmuramoyl-L-alanyl-gamma-D-glutamyl-meso-2,6-diaminopimelate + D-Alanyl-D-alanine <=> ADP + Orthophosphate + UDP-N-acetylmuramoyl-L-alanyl-D-glutamyl-6-carboxy-L-lysyl-D-alanyl-D-alanine (R04617, EC 6.3.2.10). Catalysed by UDP-N-acetylmuramoyl-tripeptide--D-alanyl-D-alanine ligase: bglu_1g04580.
* L-Homoserine <=> L-Aspartate 4-semialdehyde. L-Homoserine + NAD+ <=> L-Aspartate 4-semialdehyde + NADH + H+ (R01773, EC 1.1.1.3). Catalysed by homoserine dehydrogenase: bglu_1g14150, bglu_2g03030.
* L-Homoserine <=> L-Aspartate 4-semialdehyde. L-Homoserine + NADP+ <=> L-Aspartate 4-semialdehyde + NADPH + H+ (R01775, EC 1.1.1.3). Catalysed by homoserine dehydrogenase: bglu_1g14150, bglu_2g03030.

## Compounds on the reference map, across all species
Acetyl-CoA; 2-Oxoglutarate; L-Lysine; L-Aspartate; L-Homoserine; 2-Oxoadipate; L-Aspartate 4-semialdehyde; N6-(L-1,3-Dicarboxypropyl)-L-lysine; LL-2,6-Diaminoheptanedioate; meso-2,6-Diaminoheptanedioate; L-2-Aminoadipate; (R)-2-Hydroxybutane-1,2,4-tricarboxylate; 4-Phospho-L-aspartate; L-2-Amino-6-oxoheptanedioate; 2,3,4,5-Tetrahydrodipicolinate; (Z)-But-1-ene-1,2,4-tricarboxylate; L-2-Aminoadipate 6-semialdehyde; N6-Acetyl-LL-2,6-diaminoheptanedioate; N-Succinyl-LL-2,6-diaminoheptanedioate; N-Succinyl-2-L-amino-6-oxoheptanedioate; UDP-N-acetylmuramoyl-L-alanyl-gamma-D-glutamyl-meso-2,6-diaminopimelate; UDP-N-acetylmuramoyl-L-alanyl-D-glutamyl-6-carboxy-L-lysyl-D-alanyl-D-alanine; alpha-Aminoadipoyl-S-acyl enzyme; N-Acetyl-L-2-amino-6-oxopimelate; L-2-Aminoadipate adenylate; Homoisocitrate; L-Pyrrolysine; LysW-gamma-L-alpha-aminoadipate; LysW-gamma-L-alpha-aminoadipyl 6-phosphate; LysW-gamma-L-alpha-aminoadipate 6-semialdehyde; LysW-gamma-L-lysine; (2S,4S)-4-Hydroxy-2,3,4,5-tetrahydrodipicolinate; (2R,3R)-3-Methylornithine; (2R,3R)-3-Methylornithinyl-N6-lysine; (2R,3R)-3-Methylglutamyl-5-semialdehyde-N6-lysine

## Modules complete in this genome
* Lysine biosynthesis, succinyl-DAP pathway, aspartate => lysine (M00016)

## Related pathways
* Glycolysis / Gluconeogenesis; Citrate cycle (TCA cycle); Alanine, aspartate and glutamate metabolism; Glycine, serine and threonine metabolism; Lysine degradation; Peptidoglycan biosynthesis; Pyruvate metabolism
